Carbohydrate metabolism > sucrose metabolism > degradation > invertase activities > alkaline sucrose-specific invertase (CIN)
Pisum sativum, MapMan bin assignment (PLAZA 5.0)

Identifier: 3.1.4.1.3
Parent bin: Carbohydrate metabolism > sucrose metabolism > degradation > invertase activities

Genes assigned to this bin (6):
Psat0s1953g0240, Psat3g014160, Psat6g153400, Psat6g186400, Psat7g051280, Psat7g177880
